# Biosynthesis of various siderophores - Acinetobacter ursingii
KEGG pathway aug00975
Organism: Acinetobacter ursingii (Prokaryotes > Bacteria > other Gammaproteobacteria > Acinetobacter)
Derived from the reference map by orthology, which does not show that the pathway is active here.
Only part of this genome's gene assignments is listed here.
Class: Metabolism > Biosynthesis of other secondary metabolites

[Reactions]
- Links L-Aspartate 4-semialdehyde and L-2,4-Diaminobutanoate. L-Glutamate + L-Aspartate 4-semialdehyde <=> 2-Oxoglutarate + L-2,4-Diaminobutanoate (R06977, EC 2.6.1.76). Catalysed by diaminobutyrate-2-oxoglutarate transaminase: URS_3052.
- Links L-2,4-Diaminobutanoate and 1,3-Diaminopropane. L-2,4-Diaminobutanoate <=> 1,3-Diaminopropane + CO2 (R07650, EC 4.1.1.86). Catalysed by L-2,4-diaminobutyrate decarboxylase: URS_3051.
- Cadaverine + FADH2 + Oxygen <=> N-Hydroxycadaverine + FAD + H2O (R13598, EC 1.14.13.-). Catalysed by putrescine/cadaverine/1,3-diaminopropane N-hydroxylase: URS_1777.
